# RNA biosynthesis > RNA polymerase II-dependent transcription > pre-initiation complex > TFIIf basal transcription factor complex > beta subunit

Organism: Cyanidioschyzon merolae
Source: MapMan bin assignment (Mercator4 X4, Ensembl Plants 39)

Genes assigned to this bin (1):
- CYME_CMM241C (similar to transcription initiation factor IIF beta subunit)

Identifier: 15.3.2.5.2
Parent bin: RNA biosynthesis > RNA polymerase II-dependent transcription > pre-initiation complex > TFIIf basal transcription factor complex
